L-cysteine biosynthesis in Acinetobacter baumannii

Class: Amino-acid biosynthesis. Proteins placed by automatic annotation (unreviewed entries).

Sub-pathway: L-cysteine from L-serine
Step 2 of 2: cysteine synthase (EC 2.5.1.47). Genes: cysM (ABUW_3305, V5VGQ6), cysK (ABUW_3709, A0A0D5YN58)
  O-acetyl-L-serine + hydrogen sulfide = L-cysteine + acetate [RHEA:14829]
